CTP biosynthesis via salvage pathway in Aeromonas diversa CDC 2478-85

Class: Pyrimidine metabolism. Proteins placed by automatic annotation (unreviewed entries).

Sub-pathway: CTP from cytidine
Step 1 of 3: uridine/cytidine kinase (EC 2.7.1.48). Genes: udk (G114_09830, N9V9W4)
  cytidine + ATP = CMP + ADP + H(+) [RHEA:24674]
  uridine + ATP = UMP + ADP + H(+) [RHEA:16825]
